Pathway: O-Antigen nucleotide sugar biosynthesis - Providencia stuartii MRSN 2154
KEGG pathway psi00541
Organism: Providencia stuartii MRSN 2154 (Prokaryotes > Bacteria > Enterobacteria > Providencia)
The steps and any description are KEGG's general ones. This genome's genes are matched to them by orthology.
Class: Metabolism > Glycan biosynthesis and metabolism

The O-antigen is a repetitive glycan polymer with a repeat unit of two to six sugar residues, and comprises the outermost and immunogenic domain of the lipopolysaccharide (map00540). Most of the sugar residues are derived from nucleotide sugars and the genes for their biosynthesis seem to be well conserved among Gram-negative bacterial species. They include UDP-sugars synthesized from Glc-1P via UDP-Glc or from GlcNAc-1P via UDP-GlcNAc, GDP-sugars synthesized from Fru-6P via GDP-Man, and dTDP-sugars and CDP-sugars synthesized from Glc-1P via dTDP-Glc and CDP-Glc, respectively. CMP-sugars are also synthesized from UDP-GlcNAc. The O-antigen nucleotide sugar biosynthesis genes often form gene clusters with glycosyltransferase genes and other processing genes such as for translocation and polymerization.

Und-P-alpha-L-Ara4N biosynthesis, UDP-Glc => UDP-L-Ara4FN => Und-P-alpha-L-Ara4N (module M00761, complete in this genome):
1. UDP-glucose => UDP-glucuronate. UDP-glucose + H2O + 2 NAD+ <=> UDP-glucuronate + 2 NADH + 2 H+ (R00286, EC 1.1.1.22). Catalysed by UDPglucose 6-dehydrogenase: S70_06185, S70_10665, S70_10940.
2. UDP-glucuronate => UDP-L-Ara4O. UDP-glucuronate + NAD+ <=> UDP-L-Ara4O + CO2 + NADH + H+ (R07658, EC 1.1.1.305). Catalysed by UDP-4-amino-4-deoxy-L-arabinose formyltransferase / UDP-glucuronic acid dehydrogenase (UDP-4-keto-hexauronic acid decarboxylating): S70_19365.
3. UDP-L-Ara4O => UDP-L-Ara4N. UDP-L-Ara4O + L-Glutamate <=> UDP-L-Ara4N + 2-Oxoglutarate (R07659, EC 2.6.1.87). Catalysed by UDP-4-amino-4-deoxy-L-arabinose-oxoglutarate aminotransferase: S70_19355.
4. UDP-L-Ara4N => UDP-L-Ara4FN. 10-Formyltetrahydrofolate + UDP-L-Ara4N <=> Tetrahydrofolate + UDP-L-Ara4FN (R07660, EC 2.1.2.13). Catalysed by UDP-4-amino-4-deoxy-L-arabinose formyltransferase / UDP-glucuronic acid dehydrogenase (UDP-4-keto-hexauronic acid decarboxylating): S70_19365.
5. UDP-L-Ara4FN => Undecaprenyl phosphate alpha-L-Ara4FN. UDP-L-Ara4FN + di-trans,poly-cis-Undecaprenyl phosphate <=> Undecaprenyl phosphate alpha-L-Ara4FN + UDP (R07661, EC 2.4.2.53). Catalysed by undecaprenyl-phosphate 4-deoxy-4-formamido-L-arabinose transferase: S70_19360.
6. Undecaprenyl phosphate alpha-L-Ara4FN => Undecaprenyl phosphate alpha-L-Ara4N. Undecaprenyl phosphate alpha-L-Ara4FN + H2O <=> Undecaprenyl phosphate alpha-L-Ara4N + Formate (R07662, EC 3.5.1.-). Catalysed by undecaprenyl phosphate-alpha-L-ara4FN deformylase: S70_19370.

ADP-LDmanHep biosynthesis, sedoheptulose-7P => ADP-LDmanHep (module M00064, complete in this genome):
1. Sedoheptulose 7-phosphate <=> D-glycero-beta-D-manno-Heptose 7-phosphate (R05645, EC 5.3.1.28). Catalysed by D-sedoheptulose 7-phosphate isomerase: S70_05990.
2. D-glycero-beta-D-manno-Heptose 7-phosphate => D-glycero-beta-D-manno-Heptose 1,7-bisphosphate. ATP + D-glycero-beta-D-manno-Heptose 7-phosphate <=> ADP + D-glycero-beta-D-manno-Heptose 1,7-bisphosphate (R05646, EC 2.7.1.167). Catalysed by D-beta-D-heptose 7-phosphate kinase / D-beta-D-heptose 1-phosphate adenosyltransferase: S70_14570.
3. D-glycero-beta-D-manno-Heptose 1,7-bisphosphate => D-glycero-beta-D-manno-Heptose 1-phosphate. D-glycero-beta-D-manno-Heptose 1,7-bisphosphate + H2O <=> D-glycero-beta-D-manno-Heptose 1-phosphate + Orthophosphate (R05647, EC 3.1.3.82). Catalysed by D-glycero-D-manno-heptose 1,7-bisphosphate phosphatase: S70_15200.
4. D-glycero-beta-D-manno-Heptose 1-phosphate => ADP-D-glycero-beta-D-manno-heptose. ATP + D-glycero-beta-D-manno-Heptose 1-phosphate <=> Diphosphate + ADP-D-glycero-beta-D-manno-heptose (R05644, EC 2.7.7.70). Catalysed by D-beta-D-heptose 7-phosphate kinase / D-beta-D-heptose 1-phosphate adenosyltransferase: S70_14570.
5. ADP-D-glycero-beta-D-manno-heptose <=> ADP-L-glycero-beta-D-manno-heptose (R05176, EC 5.1.3.20). Catalysed by ADP-L-glycero-D-manno-heptose 6-epimerase: rfaD (S70_10855).

CMP-KDO biosynthesis, ribulose-5P => CMP-KDO (module M00063, complete in this genome):
1. D-Ribulose 5-phosphate <=> D-Arabinose 5-phosphate. D-Arabinose 5-phosphate <=> D-Ribulose 5-phosphate (R01530, EC 5.3.1.13). Catalysed by arabinose-5-phosphate isomerase: S70_14090.
2. D-Arabinose 5-phosphate => 3-Deoxy-D-manno-octulosonate 8-phosphate. 3-Deoxy-D-manno-octulosonate 8-phosphate + Orthophosphate <=> Phosphoenolpyruvate + D-Arabinose 5-phosphate + H2O (R03254, EC 2.5.1.55). Catalysed by 2-dehydro-3-deoxyphosphooctonate aldolase (KDO 8-P synthase): S70_20090.
3. 3-Deoxy-D-manno-octulosonate 8-phosphate => 3-Deoxy-D-manno-octulosonate. 3-Deoxy-D-manno-octulosonate 8-phosphate + H2O <=> 3-Deoxy-D-manno-octulosonate + Orthophosphate (R03350, EC 3.1.3.45). Catalysed by 3-deoxy-D-manno-octulosonate 8-phosphate phosphatase (KDO 8-P phosphatase): S70_14085.
4. 3-Deoxy-D-manno-octulosonate => CMP-3-deoxy-D-manno-octulosonate. CTP + 3-Deoxy-D-manno-octulosonate <=> Diphosphate + CMP-3-deoxy-D-manno-octulosonate (R03351, EC 2.7.7.38). Catalysed by 3-deoxy-manno-octulosonate cytidylyltransferase (CMP-KDO synthetase): S70_17165.

dTDP-D-Fuc4NAc biosynthesis, Glc-1P => dTDP-D-Fuc4NAc (module M01025, complete in this genome):
1. D-Glucose 1-phosphate => dTDP-glucose. dTTP + D-Glucose 1-phosphate <=> Diphosphate + dTDP-glucose (R02328, EC 2.7.7.24). Catalysed by glucose-1-phosphate thymidylyltransferase: S70_11665.
2. dTDP-glucose => dTDP-4-oxo-6-deoxy-D-glucose. dTDP-glucose <=> dTDP-4-oxo-6-deoxy-D-glucose + H2O (R06513, EC 4.2.1.46). Catalysed by dTDP-glucose 4,6-dehydratase: S70_11660.
3. dTDP-4-oxo-6-deoxy-D-glucose => dTDP-4-amino-4,6-dideoxy-D-galactose. dTDP-4-amino-4,6-dideoxy-D-galactose + 2-Oxoglutarate <=> dTDP-4-oxo-6-deoxy-D-glucose + L-Glutamate (R04438, EC 2.6.1.59). Catalysed by dTDP-4-amino-4,6-dideoxygalactose transaminase: S70_11675.
4. dTDP-4-amino-4,6-dideoxy-D-galactose => dTDP-4-acetamido-4,6-dideoxy-alpha-D-galactose. Acetyl-CoA + dTDP-4-amino-4,6-dideoxy-D-galactose <=> CoA + dTDP-4-acetamido-4,6-dideoxy-alpha-D-galactose (R10142, EC 2.3.1.210). Catalysed by dTDP-4-amino-4,6-dideoxy-D-galactose acyltransferase: S70_11670.

GDP-L-Fuc biosynthesis, GDP-Man => GDP-L-Fuc (module M01016, complete in this genome):
1. GDP-mannose => GDP-4-dehydro-6-deoxy-D-mannose. GDP-mannose <=> GDP-4-dehydro-6-deoxy-D-mannose + H2O (R00888, EC 4.2.1.47). Catalysed by GDPmannose 4,6-dehydratase: S70_06220.
2. GDP-4-dehydro-6-deoxy-D-mannose => GDP-L-fucose. GDP-L-fucose + NADP+ <=> GDP-4-dehydro-6-deoxy-D-mannose + NADPH + H+ (R05692, EC 1.1.1.271). Catalysed by GDP-L-fucose synthase: S70_06210.

UDP-ManNAcA biosynthesis, UDP-GlcNAc => UDP-ManNAcA (module M01014, complete in this genome):
1. UDP-N-acetyl-alpha-D-glucosamine <=> UDP-N-acetyl-D-mannosamine (R00420, EC 5.1.3.14). Catalysed by UDP-N-acetylglucosamine 2-epimerase (non-hydrolysing): S70_11650.
2. UDP-N-acetyl-D-mannosamine => UDP-N-acetyl-D-mannosaminouronate. UDP-N-acetyl-D-mannosamine + 2 NAD+ + H2O <=> UDP-N-acetyl-D-mannosaminouronate + 2 NADH + 2 H+ (R03317, EC 1.1.1.336). Catalysed by UDP-N-acetyl-D-mannosaminuronic acid dehydrogenase: wecC (S70_11655).

GDP-DDmanHep biosynthesis, sedoheptulose-7P => GDP-DDmanHep (module M01028, partly present):
1. Sedoheptulose 7-phosphate <=> D-glycero-alpha-D-manno-Heptose 7-phosphate (R09769, EC 5.3.1.28). Catalysed by D-sedoheptulose 7-phosphate isomerase: S70_05990.
2. D-glycero-alpha-D-manno-Heptose 7-phosphate => D-glycero-alpha-D-manno-Heptose 1,7-bisphosphate. Reaction R09770. No gene is listed for this step.
3. D-glycero-alpha-D-manno-Heptose 1,7-bisphosphate => D-glycero-alpha-D-manno-Heptose 1-phosphate. D-glycero-alpha-D-manno-Heptose 1,7-bisphosphate + H2O <=> D-glycero-alpha-D-manno-Heptose 1-phosphate + Orthophosphate (R09771, EC 3.1.3.83). Catalysed by D-glycero-D-manno-heptose 1,7-bisphosphate phosphatase: S70_15200.
4. D-glycero-alpha-D-manno-Heptose 1-phosphate => GDP-D-glycero-alpha-D-manno-heptose. Reaction R09772. No gene is listed for this step.

Further reactions:
D-Mannose 1-phosphate <=> GDP-mannose. GTP + D-Mannose 1-phosphate <=> Diphosphate + GDP-mannose (R00885, EC 2.7.7.13). Catalysed by mannose-1-phosphate guanylyltransferase: S70_06200.
D-Glucose 1-phosphate <=> UDP-glucose. UTP + D-Glucose 1-phosphate <=> Diphosphate + UDP-glucose (R00289, EC 2.7.7.9). Catalysed by UTP--glucose-1-phosphate uridylyltransferase: S70_00665, S70_06510.
N-Acetyl-alpha-D-glucosamine 1-phosphate => UDP-N-acetyl-alpha-D-glucosamine. UTP + N-Acetyl-alpha-D-glucosamine 1-phosphate <=> Diphosphate + UDP-N-acetyl-alpha-D-glucosamine (R00416, EC 2.7.7.23). Catalysed by bifunctional UDP-N-acetylglucosamine pyrophosphorylase / glucosamine-1-phosphate N-acetyltransferase: glmU (S70_10325).

Compounds on the reference map, across all species:
UDP-glucose; UDP-N-acetyl-alpha-D-glucosamine; UDP-alpha-D-galactose; D-Fructose 6-phosphate; GDP-mannose; D-Glucose 1-phosphate; CMP-N-acetylneuraminate; UDP-glucuronate; UDP-N-acetyl-D-galactosamine; N-Acetylneuraminate; D-Mannose 6-phosphate; GDP-L-fucose; CDP-glucose; UDP-D-galacturonate; D-Mannose 1-phosphate; N-Acetyl-D-mannosamine; dTDP-4-dehydro-beta-L-rhamnose; dTDP-glucose; UDP-N-acetyl-D-mannosamine; CDP-4-dehydro-6-deoxy-D-glucose; GDP-4-dehydro-6-deoxy-D-mannose; CDP-abequose; UDP-L-iduronate; GDP-6-deoxy-D-talose; GDP-6-deoxy-D-mannose; dTDP-6-deoxy-beta-L-talose; dTDP-L-rhamnose; CDP-3,6-dideoxy-D-glucose; CDP-3,6-dideoxy-D-mannose; UDP-alpha-D-galactofuranose; dTDP-4-amino-4,6-dideoxy-D-glucose; CDP-4-dehydro-3,6-dideoxy-D-glucose; dTDP-4-amino-4,6-dideoxy-D-galactose; N-Acetyl-alpha-D-glucosamine 1-phosphate; UDP-N-acetyl-2-amino-2-deoxy-D-glucuronate; UDP-2-acetamido-4-dehydro-2,6-dideoxyglucose; UDP-2-acetamido-4-amino-2,4,6-trideoxy-alpha-D-glucose; dTDP-4-acetamido-4,6-dideoxy-D-glucose; UDP-N-acetyl-D-mannosaminouronate; dTDP-D-fucose; dTDP-4-oxo-6-deoxy-D-glucose; dTDP-3-oxo-6-deoxy-D-glucose; dTDP-3-amino-3,6-dideoxy-D-glucose; UDP-N-acetyl-D-galactosaminuronic acid; CDP-4-dehydro-3,6-dideoxy-D-glucose epimer; CDP-ascarylose; UDP-2,3-diacetamido-2,3-dideoxy-alpha-D-glucuronate; UDP-2,3-diacetamido-2,3-dideoxy-alpha-D-mannuronate; UDP-2-acetamido-2,6-dideoxy-beta-L-arabino-hexos-4-ulose; dTDP-3-amino-3,6-dideoxy-alpha-D-galactopyranose; dTDP-3-dehydro-6-deoxy-alpha-D-galactopyranose; UDP-4-amino-4,6-dideoxy-N-acetyl-beta-L-altrosamine; UDP-2,4-bis(acetamido)-2,4,6-trideoxy-beta-L-altropyranose; 2,4-Bis(acetamido)-2,4,6-trideoxy-beta-L-altropyranose; Pseudaminic acid; CMP-pseudaminic acid; dTDP-3-acetamido-3,6-dideoxy-alpha-D-galactopyranose; UDP-2-acetamido-3-amino-2,3-dideoxy-alpha-D-glucuronate; UDP-2-acetamido-2-deoxy-alpha-D-ribo-hex-3-uluronate; dTDP-4-acetamido-4,6-dideoxy-alpha-D-galactose; GDP-4-dehydro-3,6-dideoxy-alpha-D-mannose; GDP-beta-L-colitose; GDP-4-amino-4,6-dideoxy-alpha-D-mannose; GDP-4-acetamido-4,6-dideoxy-alpha-D-mannose; dTDP-alpha-D-fucofuranose; UDP-2-acetamido-2,6-dideoxy-beta-L-talose; UDP-2-acetamido-2,6-dideoxy-beta-L-lyxo-4-hexulose; UDP-N-acetyl-beta-L-fucosamine; UDP-2-acetamido-2-deoxy-alpha-D-galacturonamide; UDP-2,3-dideoxy-2-acetamido-3-acetamidino-alpha-D-mannuronic acid; UDP-2-acetamido-4-(D-alanylamino)-2,4,6-trideoxy-alpha-D-glucopyranose; UDP-2-acetamido-4-(D-alanylamino)-2,4,6-trideoxy-alpha-D-mannopyranose; 2-Acetamido-4-(D-alanylamino)-2,4,6-trideoxy-D-mannopyranose; 5-N-Acetyl-7-N-(D-alanyl)-legionaminic acid; CMP-5-N-acetyl-7-N-(D-alanyl)-legionaminic acid; UDP-2,4-diacetamido-2,4,6-trideoxy-beta-L-idose; UDP-2,4-diacetamido-2,4,6-trideoxy-beta-L-gulose; 2,4-Diacetamido-2,4,6-trideoxy-beta-L-gulose; 5,7-Diacetamido-3,5,7,9-tetradeoxy-L-glycero-D-galacto-non-2-ulosonic acid; CMP-5,7-diacetamido-3,5,7,9-tetradeoxy-L-glycero-D-galacto-non-2-ulosonic acid; dTDP-3-acetamido-3,6-dideoxy-alpha-D-glucose; UDP-2-acetamido-2,6-dideoxy-beta-L-mannose; UDP-2-acetamido-2,6-dideoxy-beta-L-glucose; UDP-2-acetamido-2,6-dideoxy-alpha-D-galactose; UDP-2-acetamido-2,6-dideoxy-alpha-D-glucose; UDP-2,6-dideoxy-2-acetamidino-beta-L-galactose; UDP-4-amino-4,6-dideoxy-N-acetyl-beta-L-idosamine; GDP-N-formyl-alpha-D-perosamine; UDP-2-acetamido-4-amino-2,4,6-trideoxy-D-galactose; UDP-2-acetamido-2-deoxy-L-altruronic acid

Modules complete in this genome:
CMP-KDO biosynthesis, ribulose-5P => CMP-KDO (M00063)
ADP-LDmanHep biosynthesis, sedoheptulose-7P => ADP-LDmanHep (M00064)
Und-P-alpha-L-Ara4N biosynthesis, UDP-Glc => UDP-L-Ara4FN => Und-P-alpha-L-Ara4N (M00761)
GDP-L-Fuc biosynthesis, GDP-Man => GDP-L-Fuc (M01016)
UDP-ManNAcA biosynthesis, UDP-GlcNAc => UDP-ManNAcA (M01014)
dTDP-D-Fuc4NAc biosynthesis, Glc-1P => dTDP-D-Fuc4NAc (M01025)

Related pathways:
Amino sugar and nucleotide sugar metabolism
